RNA biosynthesis > RNA polymerase II-dependent transcription > RNA polymerase-II phosphorylation/dephosphorylation > group-III phosphatase
Allium sativum, MapMan bin assignment (PLAZA 5.0)

Identifier: 15.3.2.4
Parent bin: RNA biosynthesis > RNA polymerase II-dependent transcription > RNA polymerase-II phosphorylation/dephosphorylation

Genes assigned to this bin (5):
- Asa0G01744
- Asa2G04356
- Asa8G05786
- Asa7G02390
- Asa5G05914
